AGORA2 Syntrophus aciditrophicus SB: Thiamine metabolism
Organism: Syntrophus aciditrophicus SB
8 reactions and 10 genes.

1. 4-amino-5-hydroxymethyl-2-methylpyrimidine synthetase
   5-amino-1-(5-phospho-D-ribosyl)imidazole + H2O -> 4-Amino-5-hydroxymethyl-2-methylpyrimidine + glycolaldehyde + 0.5 O2 + phosphate  (cytosol)
   Genes: SYN_RS06005
   MetaNetX MNXR80464

2. hydroxymethylpyrimidine kinase (ATP), EC 2.7.1.49
   4-Amino-5-hydroxymethyl-2-methylpyrimidine + ATP -> 4-Amino-2-methyl-5-phosphomethylpyrimidine + ADP + H+  (cytosol)
   Genes: SYN_RS06000
   MetaNetX MNXR2985

3. phosphomethylpyrimidine kinase, EC 2.7.4.7
   4-Amino-2-methyl-5-phosphomethylpyrimidine + ATP -> 2-Methyl-4-amino-5-hydroxymethylpyrimidine diphosphate + ADP  (cytosol)
   Genes: SYN_RS06000
   MetaNetX MNXR69768

4. thiamine-phosphate diphosphorylase, EC 2.5.1.3
   2-Methyl-4-amino-5-hydroxymethylpyrimidine diphosphate + 4-Methyl-5-(2-phosphoethyl)-thiazole + H+ -> Diphosphate + Thiamin monophosphate  (cytosol)
   Genes: SYN_RS12815 or SYN_RS09455
   MetaNetX MNXR55960

5. 4-amino-2-methyl-5-phosphomethylpyrimidine synthetase
   5-amino-1-(5-phospho-D-ribosyl)imidazole + H2O + NAD+ -> 4-Amino-2-methyl-5-phosphomethylpyrimidine + 2 Formate + 3 H+ + NADH  (cytosol)
   MetaNetX MNXR68362

6. hydroxyethylthiazole kinase, EC 2.7.1.50
   4-Methyl-5-(2-hydroxyethyl)-thiazole + ATP -> 4-Methyl-5-(2-phosphoethyl)-thiazole + ADP + H+  (cytosol)
   Genes: SYN_RS12810
   MetaNetX MNXR2946

7. thiazole phosphate synthesis
   ATP + L-cysteine + 1-deoxy-D-xylulose 5-phosphate + L-tyrosine -> 4-Hydroxy-benzyl alcohol + 4-Methyl-5-(2-phosphoethyl)-thiazole + L-alanine + AMP + CO2 + H2O + H+ + Diphosphate  (cytosol)
   Genes: SYN_RS09445 and (SYN_RS09435 or SYN_RS07845) and unknown genes and SYN_RS13125 and unknown gene
   MetaNetX MNXR69971

8. Thiamin Pyrophosphokinase (Ec 2.7.6.2)
   ATP + Thiamin -> AMP + H+ + Thiamine diphosphate  (cytosol)
   Genes: SYN_RS05995
   KEGG R00619; MetaNetX MNXR104886

Genes: SYN_RS06005, SYN_RS12810, SYN_RS06000, SYN_RS09445, SYN_RS09435, SYN_RS07845, SYN_RS13125, SYN_RS05995, SYN_RS12815, SYN_RS09455